EMBL GEMs Paracoccus tibetensis CGMCC 1 8925: Methionine Metabolism
Organism: Paracoccus tibetensis CGMCC 1 8925
14 reactions and 12 genes.
The model file names no subsystems; reactions are grouped by the subsystem or pathway that their identifiers have in BiGG, VMH, KEGG or MetaCyc, so a group may be only a fragment of its pathway.

- S-Adenosyl-L-homocysteine + H2O ⇌ Adenosine + L-Homocysteine in the cytosol. Adenosylhomocysteinase (EC 3.3.1.1), encoded by WP_090743874.1.
- 5-Methyltetrahydrofolate + L-Homocysteine → H+ + L-Methionine + 5,6,7,8-Tetrahydrofolate in the cytosol. Methionine synthase (EC 2.1.1.13), encoded by WP_090740257.1 or WP_090742713.1.
- ATP + H2O + L-Methionine → S-Adenosyl-L-methionine + Phosphate + Diphosphate in the cytosol. Methionine adenosyltransferase (EC 2.5.1.6), encoded by WP_090743176.1.
- Hydrogen peroxide + L-Methionine → H2O + L-Methionine Sulfoxide in the cytosol. Methionine oxidation (spontaneous), spontaneous (no gene).
- L-Methionine Sulfoxide + Reduced thioredoxin → H2O + L-Methionine + Oxidized thioredoxin in the cytosol. L-methionine-S-oxide reductase (EC 1.8.4.14), encoded by WP_090745405.1 or WP_090745408.1 or (WP_090740802.1 and WP_090745760.1) or (WP_090740980.1 and WP_090745760.1).
- Hydrogen peroxide + L-Methionine → H2O + L-methionine-R-sulfoxide in the cytosol. Methionine oxidation 2 (spontaneous), spontaneous (no gene).
- L-methionine-R-sulfoxide + Reduced thioredoxin → H2O + L-Methionine + Oxidized thioredoxin in the cytosol. L-methionine-R-sulfoxide reductase (EC 1.8.4.14), encoded by WP_090745408.1.
- 5-Methyltetrahydrofolate + L-Homocysteine → L-Methionine + 5,6,7,8-Tetrahydrofolate in the cytosol. METS (EC 2.1.1.13), encoded by WP_090740257.1.
- Acetyl-CoA + L-Homoserine ⇌ CoA + O Acetyl L homoserine in the cytosol. Homoserine O trans acetylase (EC 2.3.1.31), encoded by WP_090740246.1 or WP_090741770.1.
- Hydrogen sulfide + O Acetyl L homoserine → Acetate + H+ + L-Homocysteine in the cytosol. O acetylhomoserine  thiol  lyase (EC 2.5.1.49), encoded by WP_090741770.1.
- L-Homoserine + Succinyl-CoA → CoA + O-Succinyl-L-homoserine in the cytosol. Homoserine O-succinyltransferase (EC 2.3.1.46), encoded by WP_090740246.1.
- L-Cysteine + O-Succinyl-L-homoserine → L-Cystathionine + H+ + Succinate in the cytosol. O-succinylhomoserine lyase (L-cysteine) (EC 2.5.1.48), encoded by WP_090741770.1.
- L-Cystathionine + H2O → L-Homocysteine + Ammonium + Pyruvate in the cytosol. Cystathionine b-lyase (EC 4.4.1.8), encoded by WP_090741770.1 or WP_090742408.1.
- Hydrogen sulfide + O-Succinyl-L-homoserine → H+ + L-Homocysteine + Succinate in the cytosol. O-succinylhomoserine lyase (H2S) (EC 2.5.1.48), encoded by WP_090741770.1.